Pyruvate fermentation to lactate in Diploscapter pachys

Class: Fermentation. Proteins placed by automatic annotation (unreviewed entries).

Sub-pathway: (S)-lactate from pyruvate
Step 1 of 1: L-lactate dehydrogenase (EC 1.1.1.27). Genes: WR25_13549 (A0A2A2JCW8), WR25_15333 (A0A2A2KLL1)
  (S)-lactate + NAD(+) = pyruvate + NADH + H(+) [RHEA:23444]
